Organism: Streptococcus bovimastitidis. Proteins placed by automatic annotation (unreviewed entries).

Sub-pathway: UDP-N-acetyl-alpha-D-glucosamine from N-acetyl-alpha-D-glucosamine 1-phosphate
Step 1 of 1: UDP-N-acetylglucosamine diphosphorylase (EC 2.7.7.23); glucosamine-1-phosphate N-acetyltransferase (EC 2.3.1.157). Genes: glmU (A9Q68_04715, A0A1L8MQ16)
  N-acetyl-alpha-D-glucosamine 1-phosphate + UTP + H(+) = UDP-N-acetyl-alpha-D-glucosamine + diphosphate [RHEA:13509]
  alpha-D-glucosamine 1-phosphate + acetyl-CoA = N-acetyl-alpha-D-glucosamine 1-phosphate + CoA + H(+) [RHEA:13725]

Pathway: UDP-N-acetyl-alpha-D-glucosamine biosynthesis (nucleotide-sugar biosynthesis) in Streptococcus bovimastitidis.
